AGORA2 Hydrotalea flava isolate 2: Phenylalanine metabolism
Organism: Hydrotalea flava isolate 2
8 reactions and 8 genes.
Reactions are grouped by the subsystem they have in other AGORA2 strains.

1. 3-deoxy-D-arabino-heptulosonate 7-phosphate synthetase (DDPA), EC 4.1.2.15
   D-Erythrose 4-phosphate + H2O + Phosphoenolpyruvate => 2-Dehydro-3-deoxy-D-arabino-heptonate 7-phosphate + phosphate  (cytoplasm)
   Genes: unknown genes and BC379_RS06845

2. 3-dehydroquinate synthase (DHQS), EC 4.2.3.4
   2-Dehydro-3-deoxy-D-arabino-heptonate 7-phosphate => 3-Dehydroquinate + phosphate  (cytoplasm)
   Genes: BC379_RS04335

3. 3-dehydroquinate dehydratase, irreversible (DHQTi), EC 4.2.1.10
   3-Dehydroquinate => 3-Dehydroshikimate + H2O  (cytoplasm)
   Genes: BC379_RS03585

4. L-arogenate:2-oxoglutarate aminotransferase (LARGNAT), EC 2.6.1.57
   L-Arogenate + Oxaloacetate <=> L-aspartate + Prephenate  (cytoplasm)
   Genes: BC379_RS06830

5. Phenylalanine Transaminase (PHETA1), EC 2.6.1.1, 2.6.1.42, 2.6.1.5, 2.6.1.57, 2.6.1.58, 2.6.1.9
   2-Oxoglutarate + L-phenylalanine <=> L-glutamate + keto-phenylpyruvate  (cytoplasm)
   Genes: BC379_RS06830 or (unknown gene and BC379_RS04175)

6. shikimate kinase (SHKK), EC 2.7.1.71
   ATP + Shikimate => ADP + H+ + Shikimate 5-phosphate  (cytoplasm)
   Genes: BC379_RS00960

7. 3-phosphoshikimate 1-carboxyvinyltransferase (PSCVT), EC 2.5.1.19
   Phosphoenolpyruvate + Shikimate 5-phosphate <=> 5-O-(1-Carboxyvinyl)-3-phosphoshikimate + phosphate  (cytoplasm)
   Genes: BC379_RS04340

8. chorismate synthase (CHORS), EC 4.2.3.5
   5-O-(1-Carboxyvinyl)-3-phosphoshikimate => chorismate + phosphate  (cytoplasm)
   Genes: BC379_RS04345

Genes: BC379_RS04345, BC379_RS06845, BC379_RS04335, BC379_RS03585, BC379_RS06830, BC379_RS04175, BC379_RS04340, BC379_RS00960